Organism: Phyllostachys edulis
Source: MapMan bin assignment (PLAZA 5.0)

Mercaptopyruvate sulfurtransferase (4):
PH02Gene07636, PH02Gene07641, PH02Gene09137, PH02Gene38128

Sulfur carrier protein (1):
PH02Gene45971

Adenylyltransferase (1):
PH02Gene17258

TRNA thiouridylase complex (5):
PH02Gene01189, PH02Gene10779, PH02Gene15834, PH02Gene26913, PH02Gene50038

MapMan bin: RNA processing > RNA modification > thiolation > CTU1-URM1 pathway
Identifier: 16.5.5.1
Parent bin: RNA processing > RNA modification > thiolation
Child terms with annotated genes: RNA processing > RNA modification > thiolation > CTU1-URM1 pathway > mercaptopyruvate sulfurtransferase (MST/RDH) (4); RNA processing > RNA modification > thiolation > CTU1-URM1 pathway > sulfur carrier protein (URM1) (1); RNA processing > RNA modification > thiolation > CTU1-URM1 pathway > adenylyltransferase (CNX5) (1); RNA processing > RNA modification > thiolation > CTU1-URM1 pathway > CTU1-CTU2 tRNA thiouridylase complex (5)
